# Cell wall organisation > cellulose > cellulose synthase complex (CSC) > microtubule-dependent CSC insertion > regulatory protein (CMU)

Organism: Trifolium pratense
Source: MapMan bin assignment (PLAZA 5.0)

Genes assigned to this bin (5):
TPR.G1708 TPR.G20221 TPR.G2282 TPR.G3404 TPR.G37537

Identifier: 21.1.1.4.3
Parent bin: Cell wall organisation > cellulose > cellulose synthase complex (CSC) > microtubule-dependent CSC insertion
